Organism: Aspergillus arachidicola. Proteins placed by automatic annotation (unreviewed entries).

Sub-pathway: isopentenyl diphosphate from 1-deoxy-D-xylulose 5-phosphate
Step 4 of 6: 2-C-methyl-D-erythritol 2,4-cyclodiphosphate synthase (EC 4.6.1.12). Genes: AARAC_003658 (A0A2G7GBK6)
  4-CDP-2-C-methyl-D-erythritol 2-phosphate = 2-C-methyl-D-erythritol 2,4-cyclic diphosphate + CMP [RHEA:23864]

Pathway: isopentenyl diphosphate biosynthesis via DXP pathway (isoprenoid biosynthesis) in Aspergillus arachidicola.
